Methylglyoxal degradation in Solilutibacter oculi

Class: Secondary metabolite metabolism. Proteins placed by automatic annotation (unreviewed entries).

Sub-pathway: (R)-lactate from methylglyoxal
Step 2 of 2: hydroxyacylglutathione hydrolase (EC 3.1.2.6). Genes: gloB (DCD74_02750, A0A344J3Z4)
  an S-(2-hydroxyacyl)glutathione + H2O = a 2-hydroxy carboxylate + glutathione + H(+) [RHEA:21864]
